# Coenzyme metabolism > iron-sulfur cluster assembly machinery > mitochondrial ISC system > transfer phase > chaperone (HSCA)

Organism: Amborella trichopoda
Source: MapMan bin assignment (PLAZA 5.0)

Genes assigned to this bin (2):
- ATR0605G346
- ATR0800G178

Identifier: 7.11.2.2.5
Parent bin: Coenzyme metabolism > iron-sulfur cluster assembly machinery > mitochondrial ISC system > transfer phase
